Organism: Rickettsia massiliae MTU5. Proteins placed by automatic annotation (unreviewed entries).

Sub-pathway: 5-aminolevulinate from glycine
Step 1 of 1: 5-aminolevulinate synthase (EC 2.3.1.37). Genes: hemA (RMA_1326, A8F2Y1)
  succinyl-CoA + glycine + H(+) = 5-aminolevulinate + CO2 + CoA [RHEA:12921]

Sub-pathway: coproporphyrinogen-III from 5-aminolevulinate
Step 1 of 4: porphobilinogen synthase (EC 4.2.1.24). Genes: hemB (RMA_0836, A8F210)
  2 5-aminolevulinate = porphobilinogen + 2 H2O + H(+) [RHEA:24064]

Sub-pathway: protoporphyrinogen-IX from coproporphyrinogen-III (O2 route)
Step 1 of 1: coproporphyrinogen oxidase (EC 1.3.3.3). Genes: hemF (RMA_1385, A8F328)
  coproporphyrinogen III + O2 + 2 H(+) = protoporphyrinogen IX + 2 CO2 + 2 H2O [RHEA:18257]

Sub-pathway: protoporphyrin-IX from protoporphyrinogen-IX
Step 1 of 1. Genes: RMA_1387 (A8F329)
  protoporphyrinogen IX + 3 A = protoporphyrin IX + 3 AH2 [RHEA:62000]

Pathway: protoporphyrin-IX biosynthesis (porphyrin-containing compound metabolism) in Rickettsia massiliae MTU5.
